Pathway: sulfite oxidase deficiency pathway
Species: Canis lupus familiaris
Database: Rat Genome Database Pathway Ontology annotations
Description: An autosomal recessive inherited condition resulting from alteration in sulfur metabolism. It exhibits severe neurological symptoms in the neonatal period and is possibly fatal.
Identifier: PW:0001647
Synonyms: isolated sulfite oxidase deficiency pathway; sulfocysteinuria pathway
Parent terms: is a inborn error of amino acid metabolism pathway
Evidence codes: ISO sequence orthology

Genes annotated directly: ISO from SMPDB (7):
- BPNT1 (3'(2'), 5'-bisphosphate nucleotidase 1)
- CHST11 (carbohydrate sulfotransferase 11)
- PAPSS2 (3'-phosphoadenosine 5'-phosphosulfate synthase 2)
- SULT1A1 (sulfotransferase family, cytosolic, 1A, phenol-preferring, member 1)
- SULT1E1 (sulfotransferase family 1E member 1)
- SULT2B1 (sulfotransferase family 2B member 1)
- SUOX (sulfite oxidase)
